Solute transport > carrier-mediated transport > DMT superfamily > NST-TPT group > nucleotide sugar transporter (GONST1/2/3/4)
Quercus lobata, MapMan bin assignment (PLAZA 5.0)

Identifier: 24.2.1.1.4
Parent bin: Solute transport > carrier-mediated transport > DMT superfamily > NST-TPT group

Genes assigned to this bin (4):
- GONST1 (golgi nucleotide sugar transporter 1)
- GONST3 (golgi nucleotide sugar transporter 3)
- GONST4 (golgi nucleotide sugar transporter 4)
- LOC115989340 (GDP-mannose transporter GONST2-like)
